Pathway: Novobiocin biosynthesis - Pantoea sp. At-9b
KEGG pathway pao00401
Organism: Pantoea sp. At-9b (Prokaryotes > Bacteria > Enterobacteria > Pantoea)
Derived from the reference map by orthology, which does not show that the pathway is active here.
Class: Metabolism > Biosynthesis of other secondary metabolites

[Reactions]
  L-Tyrosine <=> 3-(4-Hydroxyphenyl)pyruvate. L-Tyrosine + 2-Oxoglutarate <=> 3-(4-Hydroxyphenyl)pyruvate + L-Glutamate (R00734, EC 2.6.1.1, 2.6.1.57, 2.6.1.9). Catalysed by aspartate aminotransferase: Pat9b_0400, Pat9b_5560, Pat9b_5653, Pat9b_5718; aspartate aminotransferase: Pat9b_1346; histidinol-phosphate aminotransferase: Pat9b_1822, Pat9b_2564; aromatic-amino-acid transaminase: Pat9b_0302.
  Prephenate => 3-(4-Hydroxyphenyl)pyruvate. Prephenate + NAD+ <=> 3-(4-Hydroxyphenyl)pyruvate + CO2 + NADH + H+ (R01728, EC 1.3.1.12). Catalysed by chorismate mutase / prephenate dehydrogenase: Pat9b_3047.
